Organism: Trichophyton violaceum. Proteins placed by automatic annotation (unreviewed entries).

Other members. Genes: A7D00_1872 (A0A178FP34)

Pathway: carnitine biosynthesis (amine and polyamine biosynthesis) in Trichophyton violaceum.
